Pathway: Amino sugar and nucleotide sugar metabolism - Pelecanus crispus (Dalmatian pelican)
KEGG pathway pcri00520
Organism: Pelecanus crispus (Dalmatian pelican) (Eukaryotes > Animals > Birds > other Neoaves)
Derived from the reference map by orthology, which does not show that the pathway is active here.
Class: Metabolism > Glycan biosynthesis and metabolism

UDP-GlcNAc biosynthesis, eukaryotes, Fru-6P => UDP-GlcNAc (module M00892, complete in this genome)
Step 1: D-Fructose 6-phosphate => D-Glucosamine 6-phosphate. L-Glutamine + D-Fructose 6-phosphate <=> L-Glutamate + D-Glucosamine 6-phosphate (R00768, EC 2.6.1.16). Catalysed by glutamine---fructose-6-phosphate transaminase (isomerizing): GFPT1 (104032338), GFPT2 (104037397).
Step 2: D-Glucosamine 6-phosphate => N-Acetyl-D-glucosamine 6-phosphate. Acetyl-CoA + D-Glucosamine 6-phosphate <=> CoA + N-Acetyl-D-glucosamine 6-phosphate (R02058, EC 2.3.1.4). Catalysed by glucosamine-phosphate N-acetyltransferase: GNPNAT1 (104034865).
Step 3: N-Acetyl-D-glucosamine 6-phosphate <=> N-Acetyl-alpha-D-glucosamine 1-phosphate (R08193, EC 5.4.2.3). Catalysed by phosphoacetylglucosamine mutase: PGM3 (104027413).
Step 4: N-Acetyl-alpha-D-glucosamine 1-phosphate => UDP-N-acetyl-alpha-D-glucosamine. UTP + N-Acetyl-alpha-D-glucosamine 1-phosphate <=> Diphosphate + UDP-N-acetyl-alpha-D-glucosamine (R00416, EC 2.7.7.23). Catalysed by UDP-N-acetylglucosamine/UDP-N-acetylgalactosamine diphosphorylase: UAP1L1 (104034203), UAP1 (104034786).

UDP-Glc biosynthesis, Glc => UDP-Glc (module M00549, complete in this genome)
Step 1: alpha-D-Glucose => alpha-D-Glucose 6-phosphate. ATP + alpha-D-Glucose <=> ADP + alpha-D-Glucose 6-phosphate (R01786, EC 2.7.1.1). Catalysed by hexokinase: HK2 (104023941), HK1 (104034122), HKDC1 (104035667).
Step 2: alpha-D-Glucose 6-phosphate <=> D-Glucose 1-phosphate. D-Glucose 1-phosphate <=> alpha-D-Glucose 6-phosphate (R00959, EC 5.4.2.2). Catalysed by phosphoglucomutase: PGM1 (104036275); phosphoglucomutase / phosphopentomutase: PGM2 (104024962).
Step 3: D-Glucose 1-phosphate <=> UDP-glucose. UTP + D-Glucose 1-phosphate <=> Diphosphate + UDP-glucose (R00289, EC 2.7.7.9). Catalysed by UTP--glucose-1-phosphate uridylyltransferase: UGP2 (104036576).

GDP-Man biosynthesis, Man => GDP-Man (module M01015, complete in this genome)
Step 1: D-Mannose => D-Mannose 6-phosphate. ATP + D-Mannose <=> ADP + D-Mannose 6-phosphate (R01326, EC 2.7.1.1). Catalysed by hexokinase: HK2, HK1, HKDC1.
Step 2: D-Mannose 6-phosphate <=> D-Mannose 1-phosphate (R01818, EC 5.4.2.8). Catalysed by phosphomannomutase: PMM1 (104025054), PMM2 (104031573).
Step 3: D-Mannose 1-phosphate <=> GDP-mannose. GTP + D-Mannose 1-phosphate <=> Diphosphate + GDP-mannose (R00885, EC 2.7.7.13). Catalysed by mannose-1-phosphate guanylyltransferase: GMPPA (104036665).

UDP-Xyl/L-Ara biosynthesis, UDP-Glc => UDP-Xyl => UDP-L-Ala (module M00997, partly present)
Step 1: UDP-glucose => UDP-glucuronate. UDP-glucose + H2O + 2 NAD+ <=> UDP-glucuronate + 2 NADH + 2 H+ (R00286, EC 1.1.1.22). Catalysed by UDPglucose 6-dehydrogenase: UGDH (104030172).
Step 2: UDP-glucuronate => UDP-D-xylose. UDP-glucuronate <=> UDP-D-xylose + CO2 (R01384, EC 4.1.1.35). Catalysed by UDP-glucuronate decarboxylase: UXS1 (104039072).
Step 3: UDP-D-xylose <=> UDP-L-arabinose. Reaction R01473. No gene is listed for this step.

Further reactions
- N-Acetyl-alpha-D-galactosamine 1-phosphate <=> UDP-N-acetyl-D-galactosamine. UTP + N-Acetyl-alpha-D-galactosamine 1-phosphate <=> Diphosphate + UDP-N-acetyl-D-galactosamine (R10183, EC 2.7.7.83). Catalysed by UDP-N-acetylglucosamine/UDP-N-acetylgalactosamine diphosphorylase: UAP1L1, UAP1.
- D-Fructose 6-phosphate <=> D-Mannose 6-phosphate. D-Mannose 6-phosphate <=> D-Fructose 6-phosphate (R00772, EC 5.3.1.8). Catalysed by mannose-6-phosphate isomerase: MPI (104033688).
- alpha-D-Galactose => alpha-D-Galactose 1-phosphate. ATP + alpha-D-Galactose <=> ADP + alpha-D-Galactose 1-phosphate (R01092, EC 2.7.1.6). Catalysed by galactokinase: GALK1 (104024012).
- UDP-glucose <=> UDP-alpha-D-galactose (R00291, EC 5.1.3.2). Catalysed by UDP-glucose 4-epimerase: GALE (104036394).
- D-Glucosamine 6-phosphate => D-Fructose 6-phosphate. D-Glucosamine 6-phosphate + H2O <=> D-Fructose 6-phosphate + Ammonia (R00765, EC 3.5.99.6). Catalysed by glucosamine-6-phosphate deaminase: GNPDA2 (104025812), GNPDA1 (104037419).
- Chitin => N-Acetyl-D-glucosamine. Chitin + H2O <=> N-Acetyl-D-glucosamine + Chitin (R01206, EC 3.2.1.14). Catalysed by chitinase: CHIA (104038737).
- N-Acetyl-D-mannosamine => N-Acetyl-D-mannosamine 6-phosphate. ATP + N-Acetyl-D-mannosamine <=> ADP + N-Acetyl-D-mannosamine 6-phosphate (R02705, EC 2.7.1.60). Catalysed by bifunctional UDP-N-acetylglucosamine 2-epimerase / N-acetylmannosamine kinase: GNE (104024025).
- N-Acetyl-D-glucosamine 6-phosphate => D-Glucosamine 6-phosphate. N-Acetyl-D-glucosamine 6-phosphate + H2O <=> D-Glucosamine 6-phosphate + Acetate (R02059, EC 3.5.1.25). Catalysed by N-acetylglucosamine-6-phosphate deacetylase: AMDHD2 (104035111).
- D-Glucosamine => D-Glucosamine 6-phosphate. ATP + D-Glucosamine <=> ADP + D-Glucosamine 6-phosphate (R01961, EC 2.7.1.1). Catalysed by hexokinase: HK2, HK1, HKDC1.
- Chitin => Chitobiose. Chitin + H2O <=> Chitobiose + Chitin (R02334, EC 3.2.1.14). Catalysed by chitinase: CHIA.
- Chitobiose => N-Acetyl-D-glucosamine. Chitobiose + H2O <=> 2 N-Acetyl-D-glucosamine (R00022, EC 3.2.1.52). Catalysed by hexosaminidase: HEXB (104024104), HEXA (104036735).
- alpha-D-Glucose 6-phosphate <=> beta-D-Fructose 6-phosphate (R02740, EC 5.3.1.9). Catalysed by glucose-6-phosphate isomerase: GPI (104031260).
- alpha-D-Glucose 6-phosphate <=> D-Fructose 6-phosphate (R13199, EC 5.3.1.9). Catalysed by glucose-6-phosphate isomerase: GPI.
- D-Fructose => D-Fructose 6-phosphate. ATP + D-Fructose <=> ADP + D-Fructose 6-phosphate (R00760, EC 2.7.1.1). Catalysed by hexokinase: HK2, HK1, HKDC1.
- N-Acetyl-D-galactosamine => N-Acetyl-alpha-D-galactosamine 1-phosphate. N-Acetyl-D-galactosamine + ATP <=> N-Acetyl-alpha-D-galactosamine 1-phosphate + ADP (R08967, EC 2.7.1.157). Catalysed by N-acetylgalactosamine kinase: GALK2 (104025540).

Modules complete in this genome
- UDP-Glc biosynthesis, Glc => UDP-Glc (M00549)
- UDP-GlcNAc biosynthesis, eukaryotes, Fru-6P => UDP-GlcNAc (M00892)
- GDP-Man biosynthesis, Man => GDP-Man (M01015)
- GDP-Man biosynthesis, Fru-6P => GDP-Man (M01000)
